Organism: Terrilactibacillus tamarindi. Proteins placed by automatic annotation (unreviewed entries).

Sub-pathway: D-glyceraldehyde 3-phosphate and acetaldehyde from 2-deoxy-alpha-D-ribose 1-phosphate
Step 2 of 2: deoxyribose-phosphate aldolase (EC 4.1.2.4). Genes: deoC (GMB86_10865, A0A6N8CTF6)
  2-deoxy-D-ribose 5-phosphate = D-glyceraldehyde 3-phosphate + acetaldehyde [RHEA:12821]

Pathway: 2-deoxy-D-ribose 1-phosphate degradation (carbohydrate degradation) in Terrilactibacillus tamarindi.
